# Enterobacter bugandensis STN0717-56

Carbohydrate-active enzymes of this genome, by CAZy family (locus or protein name [GenBank protein]).
Taxonomy ID: 881260
Lineage: cellular organisms; Bacteria; Pseudomonadati; Pseudomonadota; Gammaproteobacteria; Enterobacterales; Enterobacteriaceae; Enterobacter
Glycoside Hydrolases (GH) in 67 proteins; GlycosylTransferases (GT) in 45 proteins; Carbohydrate Esterases (CE) in 6 proteins; Auxiliary Activitys (AA) in 2 proteins; Carbohydrate-Binding Modules (CBM) in 19 proteins

GH1 (5): STN0717ENT56_00550 [BBW24899.1]; STN0717ENT56_13260 [BBW26170.1]; STN0717ENT56_31090 [BBW27953.1]; STN0717ENT56_33220 [BBW28166.1]; STN0717ENT56_34600 [BBW28304.1]
GH2 (2): STN0717ENT56_09900 (LacZ) [BBW25834.1]; STN0717ENT56_21670 [BBW27011.1]
GH3 (3): STN0717ENT56_16420 (NagZ) [BBW26486.1]; STN0717ENT56_17670 [BBW26611.1]; STN0717ENT56_28590 [BBW27703.1]
GH4 (3): STN0717ENT56_17240 [BBW26568.1]; STN0717ENT56_00200 [BBW24864.1]; STN0717ENT56_31550 [BBW27999.1]
GH5 (1): STN0717ENT56_05110 [BBW25355.1]
GH8 (1): STN0717ENT56_40040 [BBW28848.1]
GH13 (6): STN0717ENT56_04660 [BBW25310.1]; STN0717ENT56_21480 [BBW26992.1]; STN0717ENT56_20580 [BBW26902.1]; STN0717ENT56_01530 [BBW24997.1]; STN0717ENT56_23630 [BBW27207.1]; STN0717ENT56_26650 [BBW27509.1]
GH18 (1): STN0717ENT56_16920 [BBW26536.1]
GH18+CBM12 (2): STN0717ENT56_08290 (ChiC) [BBW25673.1]; STN0717ENT56_08540 [BBW25698.1]
GH18+CBM5+CBM5 (1): STN0717ENT56_14060 [BBW26250.1]
GH19+CBM73 (1): STN0717ENT56_14080 [BBW26252.1]
GH20 (1): STN0717ENT56_04700 [BBW25314.1]
GH23 (6): STN0717ENT56_35220 (MltC) [BBW28366.1]; STN0717ENT56_08520 (IagB) [BBW25696.1]; STN0717ENT56_06180 [BBW25462.1]; STN0717ENT56_31820 (MltF) [BBW28026.1]; STN0717ENT56_14070 [BBW26251.1]; STN0717ENT56_25210 (EmtA) [BBW27365.1]
GH23+CBM50+CBM50 (1): STN0717ENT56_08160 [BBW25660.1]
GH24 (1): STN0717ENT56_39910 (fragment) [BBW28835.1]
GH31 (3): STN0717ENT56_00810 [BBW24925.1]; STN0717ENT56_13310 [BBW26175.1]; STN0717ENT56_41700 [BBW29014.1]
GH32 (2): STN0717ENT56_28370 [BBW27681.1]; STN0717ENT56_21790 [BBW27023.1]
GH36 (1): STN0717ENT56_41420 [BBW28986.1]
GH37 (2): STN0717ENT56_25170 (TreA) [BBW27361.1]; STN0717ENT56_39880 (TreF) [BBW28832.1]
GH38 (2): STN0717ENT56_04620 [BBW25306.1]; STN0717ENT56_12370 [BBW26081.1]
GH43 (1): STN0717ENT56_07120 [BBW25556.1]
GH43+CBM91 (1): STN0717ENT56_04840 [BBW25328.1]
GH65 (1): STN0717ENT56_23560 [BBW27200.1]
GH73 (1): STN0717ENT56_16150 (FlgJ) [BBW26459.1]
GH77 (1): STN0717ENT56_39230 [BBW28767.1]
GH88 (1): STN0717ENT56_35780 [BBW28422.1]
GH102 (1): STN0717ENT56_34020 [BBW28246.1]
GH103 (1): STN0717ENT56_33060 [BBW28150.1]
GH105 (1): STN0717ENT56_26040 [BBW27448.1]
GH154 (1): STN0717ENT56_35800 [BBW28424.1]
GH186 (2): STN0717ENT56_15850 (MdoG) [BBW26429.1]; STN0717ENT56_20710 (MdoD) [BBW26915.1]
GHnc (3): STN0717ENT56_00260 [BBW24870.1]; STN0717ENT56_01540 [BBW24998.1]; STN0717ENT56_16320 [BBW26476.1]
GT2 (14): STN0717ENT56_01110 [BBW24955.1]; STN0717ENT56_40060 [BBW28850.1]; STN0717ENT56_28070 (WcaA) [BBW27651.1]; STN0717ENT56_28030 (WcaE) [BBW27647.1]; STN0717ENT56_39660 (ArnC) [BBW28810.1]; STN0717ENT56_39510 [BBW28795.1]; STN0717ENT56_32330 [BBW28077.1]; STN0717ENT56_26600 [BBW27504.1]; STN0717ENT56_35450 (PgaC) [BBW28389.1]; STN0717ENT56_15860 (MdoH) [BBW26430.1]; STN0717ENT56_01030 [BBW24947.1]; STN0717ENT56_01200 [BBW24964.1]; STN0717ENT56_01050 [BBW24949.1]; STN0717ENT56_21610 [BBW27005.1]
GT4 (7): STN0717ENT56_01060 [BBW24950.1]; STN0717ENT56_27920 (WcaL) [BBW27636.1]; STN0717ENT56_01190 [BBW24963.1]; STN0717ENT56_01070 [BBW24951.1]; STN0717ENT56_27980 (WcaI) [BBW27642.1]; STN0717ENT56_27830 [BBW27627.1]; STN0717ENT56_27820 [BBW27626.1]
GT5 (1): STN0717ENT56_39310 (GlgA) [BBW28775.1]
GT9 (3): STN0717ENT56_01080 [BBW24952.1]; STN0717ENT56_01130 [BBW24957.1]; STN0717ENT56_01140 [BBW24958.1]
GT17 (1): STN0717ENT56_25700 [BBW27414.1]
GT19 (1): STN0717ENT56_07920 (LpxB) [BBW25636.1]
GT20 (1): STN0717ENT56_26280 (OtsA) [BBW27472.1]
GT26 (1): STN0717ENT56_40600 (WecG) [BBW28904.1]
GT28 (1): STN0717ENT56_06950 (MurG) [BBW25539.1]
GT30 (1): STN0717ENT56_01040 [BBW24948.1]
GT35 (2): STN0717ENT56_39240 [BBW28768.1]; STN0717ENT56_39300 [BBW28774.1]
GT51 (4): STN0717ENT56_31520 [BBW27996.1]; STN0717ENT56_37500 (MtgA) [BBW28594.1]; STN0717ENT56_07540 [BBW25598.1]; STN0717ENT56_39020 [BBW28746.1]
GT56 (1): STN0717ENT56_40620 (WecF) [BBW28906.1]
GT83 (1): STN0717ENT56_39630 (ArnT) [BBW28807.1]
GT119 (2): STN0717ENT56_06940 (FtsW) [BBW25538.1]; STN0717ENT56_11770 [BBW26021.1]
GT120 (1): STN0717ENT56_40610 (WzyE) [BBW28905.1]
GT121 (1): STN0717ENT56_01100 [BBW24954.1]
GTnc (2): STN0717ENT56_26590 [BBW27503.1]; STN0717ENT56_28050 [BBW27649.1]
CE4 (1): STN0717ENT56_15250 [BBW26369.1]
CE4+GH153 (1): STN0717ENT56_35440 (PgaB) [BBW28388.1]
CE8 (1): STN0717ENT56_12680 [BBW26112.1]
CE9 (1): STN0717ENT56_12000 [BBW26044.1]
CE11 (1): STN0717ENT56_07010 (LpxC) [BBW25545.1]
CEnc (1): STN0717ENT56_17250 (ChbG) [BBW26569.1]
AA10+CBM5 (1): STN0717ENT56_08330 [BBW25677.1]
AA10+CBM73 (1): STN0717ENT56_04710 [BBW25315.1]
CBM5 (1): STN0717ENT56_08350 [BBW25679.1]
CBM34+GH13 (1): STN0717ENT56_09280 [BBW25772.1]
CBM48+GH13 (4): STN0717ENT56_21490 [BBW26993.1]; STN0717ENT56_39330 (GlgX) [BBW28777.1]; STN0717ENT56_21470 [BBW26991.1]; STN0717ENT56_39340 (GlgB) [BBW28778.1]
CBM50 (4): STN0717ENT56_35770 [BBW28421.1]; STN0717ENT56_34470 [BBW28291.1]; STN0717ENT56_25860 [BBW27430.1]; STN0717ENT56_33530 [BBW28197.1]
CBM50+GH23 (1): STN0717ENT56_30310 [BBW27875.1]